# Mismatch repair - Halorhodospira halophila
KEGG pathway hha03430
Organism: Halorhodospira halophila (Prokaryotes > Bacteria > other Gammaproteobacteria > Halorhodospira)
Projected from a reference pathway through KEGG orthologs, so not all of it need apply to this organism.
Class: Genetic Information Processing > Replication and repair

DNA mismatch repair (MMR) is a highly conserved biological pathway that plays a key role in maintaining genomic stability. MMR corrects DNA mismatches generated during DNA replication, thereby preventing mutations from becoming permanent in dividing cells. MMR also suppresses homologous recombination and was recently shown to play a role in DNA damage signaling. Defects in MMR are associated with genome-wide instability, predisposition to certain types of cancer including HNPCC, resistance to certain chemotherapeutic agents, and abnormalities in meiosis and sterility in mammalian systems. The Escherichia coli MMR pathway has been extensively studied and is well characterized. In E. coli, the mismatch-activated MutS-MutL-ATP complex licenses MutH to incise the nearest unmethylated GATC sequence. UvrD and an exonuclease generate a gap. This gap is filled by pol III and DNA ligase. The GATC sites are then methylated by Dam. Several human MMR proteins have been identified based on their homology to E. coli MMR proteins. These include human homologs of MutS and MutL. Although E. coli MutS and MutL proteins are homodimers, human MutS and MutL homologs are heterodimers. The role of hemimethylated dGATC sites as a signal for strand discrimination is not conserved from E. coli to human. Human MMR is presumed to be nick-directed in vivo, and is thought to discriminate daughter and template strands using a strand-specific nick.

Genes
  Hhal_1657: DNA mismatch repair protein MutS [K03555]
  Hhal_0668: DNA mismatch repair protein MutL [K03572]
  Hhal_1708: UvrD/REP helicase [K03657; EC 5.6.2.4]
  Hhal_2424: ATP-dependent DNA helicase UvrD [K03657; EC 5.6.2.4]
  Hhal_1683: Exodeoxyribonuclease VII large subunit [K03601; EC 3.1.11.6]
  Hhal_1984: exodeoxyribonuclease VII, small subunit [K03602; EC 3.1.11.6]
  Hhal_0122: exonuclease RecJ [K07462; EC 3.1.-.-]
  Hhal_2184: single-strand binding protein [K03111]
  Hhal_1453: DNA polymerase III, alpha subunit [K02337; EC 2.7.7.7]
  Hhal_1679: DNA polymerase III alpha subunit-like protein [K02337; EC 2.7.7.7]
  Hhal_1226: DNA polymerase III, beta subunit [K02338; EC 2.7.7.7]
  Hhal_0232: DNA polymerase III, subunits gamma and tau [K02343; EC 2.7.7.7]
  Hhal_2143: DNA polymerase III, delta subunit [K02340; EC 2.7.7.7]
  Hhal_0007: DNA polymerase III, delta prime subunit [K02341; EC 2.7.7.7]
  Hhal_1902: putative PAS/PAC sensor protein [K02342; EC 2.7.7.7]
  Hhal_0262: DNA polymerase III, epsilon subunit [K02342; EC 2.7.7.7]
  Hhal_0682: DNA polymerase III chi subunit, HolC [K02339; EC 2.7.7.7]
  Hhal_1878: DNA ligase, NAD-dependent [K01972; EC 6.5.1.2]
